Exchange and demand reactions in Desulfovibrio alkalitolerans DSM 16529
Subsystem of EMBL GEMs Desulfovibrio alkalitolerans DSM 16529, a genome-scale metabolic model of Desulfovibrio alkalitolerans DSM 16529. It holds 120 reactions.

Boundary reactions, extracellular space, both ways: H2O; H+; 2-Phosphoglycolate; L-Leucine; 3-Methylbutanoic acid; L-alanine-D-glutamate-meso-2,6-diaminoheptanedioate; 4-Hydroxy-benzyl alcohol; L-Alanine; Chloride; 4-Aminobutanoate; Acetaldehyde; Acetate; Choline; Phosphate; Ammonium; 2-Oxoglutarate; L-Malate; D-Alanine; L-Glutamine; L-Threonine; L-Arginine; Cys-Gly; N-Acetyl-D-glucosamine(anhydrous)N-Acetylmuramic acid; D Arabinose; Fe3+; L-Lysine; Ornithine; Arsenite; Arsenate; Potassium; L-Proline; Methanol; Butanol; Butyrate (n-C4:0); Benzoate; Calcium; Citrate; Magnesium; Mn2+; Co2+; Zinc; Succinate; Formate; CO2; P-Cresol; Cu2+; O2; L-Glutamate; Decanoate (n-C10:0); D-Lactate; Ethanol; H2; Formaldehyde; Fe2+; D-Fructose; Fumarate; Sn-Glycero-3-phosphoethanolamine; D-Galactose; Reduced glutathione; D-Gluconate; D-Glucuronate; Glycine betaine; Glycolate; Glycogen; Glycerol; 4-Amino-4-deoxy-L-arabinose modified core oligosaccharide lipid A (G. metallireducens, variant 1); 4-Amino-4-deoxy-L-arabinose modified core oligosaccharide lipid A (G. metallireducens, variant 2); Guanine; Hydrogen sulfide; L-Histidine; 4-Hydroxyphenylacetate; Hypoxanthine; Indole 3 acetaldehyde; L-Isoleucine; KDO(2)-lipid IV(A); KDO(2)-lipid (A); L-Lactate; Maltopentaose; D-Mannose; Two linked disacharide pentapeptide murein units (uncrosslinked, middle of chain); Two disacharide linked murein units, pentapeptide crosslinked tetrapeptide (A2pm->D-ala) (middle of chain); Three disacharide linked murein units (pentapeptide crosslinked tetrapeptide (A2pm->D-ala) tetrapeptide corsslinked tetrapeptide (A2pm->D-ala)) (middle of chain); Two disacharide linked murein units, tetrapeptide corsslinked tetrapeptide (A2pm->D-ala) (middle of chain); Three disacharide linked murein units (tetrapeptide crosslinked tetrapeptide (A2pm->D-ala) & tetrapeptide corsslinked tetrapeptide (A2pm->D-ala)) (middle of chain); Two linked disacharide pentapeptide and tetrapeptide murein units (uncrosslinked, middle of chain); Two linked disacharide tetrapeptide murein units (uncrosslinked, middle of chain); Two linked disacharide tetrapeptide and tripeptide murein units (uncrosslinked, middle of chain); Two linked disacharide pentapeptide and tripeptide murein units (uncrosslinked, middle of chain); L-Methionine; Molybdate; Nitrite; Nitrate; Nitric oxide; Undecaprenyl diphosphate galactose-rhamnose-mannose-abequose-acetyl; Octanoate (n-C8:0); Phenylacetic acid; Propionate (n-C3:0); 1-Propanol; L-Prolinylglycine; Putrescine; Pyruvate; Sulfate; L-Valine; Ribitol; Spermidine; D-Ribose; Sulfite; Sulfur; Thiamin; Thymine; Toluene; Trehalose; Thiosulfate; Uracil.

Boundary reactions, cytosol, leaves the system: 2-Octaprenyl-6-hydroxyphenol; 4-Hydroxy-benzyl alcohol; 5'-deoxyribose; Bis-molybdopterin guanine dinucleotide; Lipoate (protein bound); Siroheme.